Organism: Aerosticca soli. Proteins placed by automatic annotation (unreviewed entries).

Sub-pathway: pyridoxal 5'-phosphate from pyridoxine 5'-phosphate
Step 1 of 1: pyridoxal 5'-phosphate synthase (EC 1.4.3.5). Genes: pdxH (ALSL_1466, A0A2Z6E509)
  pyridoxine 5'-phosphate + O2 = pyridoxal 5'-phosphate + H2O2 [RHEA:15149]
  pyridoxamine 5'-phosphate + O2 + H2O = pyridoxal 5'-phosphate + H2O2 + NH4(+) [RHEA:15817]

Pathway: pyridoxal 5'-phosphate salvage (cofactor metabolism) in Aerosticca soli.
